Pathway: Folate biosynthesis - Solitalea lacus
KEGG pathway slas00790
Organism: Solitalea lacus (Prokaryotes > Bacteria > Bacteroidota > Solitalea)
Projected from a reference pathway through KEGG orthologs, so not all of it need apply to this organism.
Class: Metabolism > Metabolism of cofactors and vitamins

Tetrahydrofolate biosynthesis, GTP => THF (module M00126, complete in this genome):
1) GTP => Formamidopyrimidine nucleoside triphosphate. GTP + H2O <=> Formamidopyrimidine nucleoside triphosphate (R00428, EC 3.5.4.16). Catalysed by GTP cyclohydrolase IA: folE (L2B55_03280).
2) Formamidopyrimidine nucleoside triphosphate => 2,5-Diaminopyrimidine nucleoside triphosphate. Formamidopyrimidine nucleoside triphosphate + H2O <=> 2,5-Diaminopyrimidine nucleoside triphosphate + Formate (R05046, EC 3.5.4.16). Catalysed by GTP cyclohydrolase IA: folE.
3) 2,5-Diaminopyrimidine nucleoside triphosphate <=> 2,5-Diamino-6-(5'-triphosphoryl-3',4'-trihydroxy-2'-oxopentyl)-amino-4-oxopyrimidine (R05048, EC 3.5.4.16). Catalysed by GTP cyclohydrolase IA: folE.
4) 2,5-Diamino-6-(5'-triphosphoryl-3',4'-trihydroxy-2'-oxopentyl)-amino-4-oxopyrimidine => 7,8-Dihydroneopterin 3'-triphosphate. 7,8-Dihydroneopterin 3'-triphosphate + H2O <=> 2,5-Diamino-6-(5'-triphosphoryl-3',4'-trihydroxy-2'-oxopentyl)-amino-4-oxopyrimidine (R04639, EC 3.5.4.16). Catalysed by GTP cyclohydrolase IA: folE.
5) 7,8-Dihydroneopterin 3'-triphosphate => Dihydroneopterin phosphate. Reaction R04638. No gene is listed for this step.
6) Dihydroneopterin phosphate => 7,8-Dihydroneopterin. Reaction R04621. No gene is listed for this step.
Alternative to steps 5-6: 7,8-Dihydroneopterin 3'-triphosphate => 7,8-Dihydroneopterin. 7,8-Dihydroneopterin 3'-triphosphate + 3 H2O <=> 7,8-Dihydroneopterin + 3 Orthophosphate (R04620, EC 3.1.3.1). Catalysed by alkaline phosphatase D: L2B55_13010.
7) 7,8-Dihydroneopterin => 6-(Hydroxymethyl)-7,8-dihydropterin. 7,8-Dihydroneopterin <=> Glycolaldehyde + 6-(Hydroxymethyl)-7,8-dihydropterin (R03504, EC 4.1.2.25). Catalysed by 7,8-dihydroneopterin aldolase/epimerase/oxygenase: folB (L2B55_12055).
8) 6-(Hydroxymethyl)-7,8-dihydropterin => 6-Hydroxymethyl-7,8-dihydropterin diphosphate. ATP + 6-(Hydroxymethyl)-7,8-dihydropterin <=> AMP + 6-Hydroxymethyl-7,8-dihydropterin diphosphate (R03503, EC 2.7.6.3). Catalysed by 2-amino-4-hydroxy-6-hydroxymethyldihydropteridine diphosphokinase: folK (L2B55_12640).
9) From the product of step 7: 6-(Hydroxymethyl)-7,8-dihydropterin => Dihydropteroate. 6-(Hydroxymethyl)-7,8-dihydropterin + 4-Aminobenzoate <=> Dihydropteroate + H2O (R03066, EC 2.5.1.15). Catalysed by dihydropteroate synthase: folP (L2B55_04200).
10) From the product of step 8: 6-Hydroxymethyl-7,8-dihydropterin diphosphate => Dihydropteroate. 6-Hydroxymethyl-7,8-dihydropterin diphosphate + 4-Aminobenzoate <=> Diphosphate + Dihydropteroate (R03067, EC 2.5.1.15). Catalysed by dihydropteroate synthase: folP.
11) Dihydropteroate => Dihydrofolate. ATP + Dihydropteroate + L-Glutamate <=> ADP + Orthophosphate + Dihydrofolate (R02237, EC 6.3.2.12, 6.3.2.17). Catalysed by dihydrofolate synthase / folylpolyglutamate synthase: L2B55_07175.
12) Dihydrofolate <=> Tetrahydrofolate. Tetrahydrofolate + NAD+ <=> Dihydrofolate + NADH + H+ (R00936, EC 1.5.1.3). Catalysed by dihydrofolate reductase: L2B55_12790. Alternatively: Tetrahydrofolate + NADP+ <=> Dihydrofolate + NADPH + H+ (R00939, EC 1.5.1.3). Catalysed by dihydrofolate reductase: L2B55_12790.

PreQ1 biosynthesis, GTP => 7-Aminomethyl-7-deazaguanine (module M00988, partly present):
1) GTP => Formamidopyrimidine nucleoside triphosphate. Reaction R00428 (folE), as in step 1 of module M00126.
2) Formamidopyrimidine nucleoside triphosphate => 2,5-Diaminopyrimidine nucleoside triphosphate. Reaction R05046 (folE), as in step 2 of module M00126.
3) 2,5-Diaminopyrimidine nucleoside triphosphate => 2,5-Diamino-6-(5'-triphosphoryl-3',4'-trihydroxy-2'-oxopentyl)-amino-4-oxopyrimidine. Reaction R05048 (folE), as in step 3 of module M00126.
4) 2,5-Diamino-6-(5'-triphosphoryl-3',4'-trihydroxy-2'-oxopentyl)-amino-4-oxopyrimidine => 7,8-Dihydroneopterin 3'-triphosphate. Reaction R04639 (folE), as in step 4 of module M00126.
5) 7,8-Dihydroneopterin 3'-triphosphate => 6-Carboxy-5,6,7,8-tetrahydropterin. 7,8-Dihydroneopterin 3'-triphosphate + H2O <=> 6-Carboxy-5,6,7,8-tetrahydropterin + Acetaldehyde + Triphosphate (R09959, EC 4.1.2.50). Catalysed by 6-pyruvoyltetrahydropterin/6-carboxytetrahydropterin synthase: L2B55_03275, L2B55_12465.
6) 6-Carboxy-5,6,7,8-tetrahydropterin => 7-Carboxy-7-carbaguanine. 6-Carboxy-5,6,7,8-tetrahydropterin <=> 7-Carboxy-7-carbaguanine + Ammonia (R10002, EC 4.3.99.3). Catalysed by 7-carboxy-7-deazaguanine synthase: L2B55_10380.
7) 7-Carboxy-7-carbaguanine => 7-Cyano-7-carbaguanine. Reaction R09978. No gene is listed for this step.
8) 7-Cyano-7-carbaguanine => 7-Aminomethyl-7-carbaguanine. Reaction R07605. No gene is listed for this step.

Further reactions:
GTP => 2,5-Diamino-6-(5-phospho-D-ribosylamino)pyrimidin-4(3H)-one. GTP + 4 H2O <=> Formate + 2,5-Diamino-6-(5-phospho-D-ribosylamino)pyrimidin-4(3H)-one + 2 Orthophosphate (R00425, EC 3.5.4.25). Catalysed by 3,4-dihydroxy 2-butanone 4-phosphate synthase / GTP cyclohydrolase II: L2B55_04880.
7,8-Dihydroneopterin 3'-triphosphate => 6-Pyruvoyltetrahydropterin. 7,8-Dihydroneopterin 3'-triphosphate <=> 6-Pyruvoyltetrahydropterin + Triphosphate (R04286, EC 4.2.3.12). Catalysed by 6-pyruvoyltetrahydropterin/6-carboxytetrahydropterin synthase: L2B55_03275, L2B55_12465.
7,8-Dihydroneopterin => 7,8-Dihydroxanthopterin. 7,8-Dihydroneopterin + Oxygen <=> 7,8-Dihydroxanthopterin + Formate + Glycolaldehyde (R11037, EC 1.13.11.81). Catalysed by 7,8-dihydroneopterin aldolase/epimerase/oxygenase: folB.
7,8-Dihydroneopterin <=> 7,8-Dihydromonapterin (R11073, EC 5.1.99.8). Catalysed by 7,8-dihydroneopterin aldolase/epimerase/oxygenase: folB.
Dihydrofolate <=> Folate. Dihydrofolate + NAD+ <=> Folate + NADH + H+ (R02235, EC 1.5.1.3). Catalysed by dihydrofolate reductase: L2B55_12790.
Folate => Tetrahydrofolate. Tetrahydrofolate + 2 NAD+ <=> Folate + 2 NADH + 2 H+ (R00937, EC 1.5.1.3). Catalysed by dihydrofolate reductase: L2B55_12790.
Tetrahydrofolate <=> THF-L-glutamate. ATP + Tetrahydrofolate + L-Glutamate <=> ADP + Orthophosphate + THF-L-glutamate (R00942, EC 6.3.2.17). Catalysed by dihydrofolate synthase / folylpolyglutamate synthase: L2B55_07175.
Folate => Tetrahydrofolate. Tetrahydrofolate + 2 NADP+ <=> Folate + 2 NADPH + 2 H+ (R00940, EC 1.5.1.3). Catalysed by dihydrofolate reductase: L2B55_12790.
Dihydrofolate <=> Folate. Dihydrofolate + NADP+ <=> Folate + NADPH + H+ (R02236, EC 1.5.1.3). Catalysed by dihydrofolate reductase: L2B55_12790.
Tetrahydrobiopterin => 4a-Hydroxytetrahydrobiopterin. L-Phenylalanine + Tetrahydrobiopterin + Oxygen <=> L-Tyrosine + 4a-Hydroxytetrahydrobiopterin (R07211, EC 1.14.16.1). Catalysed by phenylalanine-4-hydroxylase: L2B55_05980.
4a-Hydroxytetrahydrobiopterin => Dihydrobiopterin. 4a-Hydroxytetrahydrobiopterin <=> Dihydrobiopterin + H2O (R04734, EC 4.2.1.96). Catalysed by 4a-hydroxytetrahydrobiopterin dehydratase: L2B55_00485.
7,8-Dihydrobiopterin => Tetrahydrobiopterin. Tetrahydrobiopterin + NADP+ <=> 7,8-Dihydrobiopterin + NADPH + H+ (R11765, EC 1.5.1.3). Catalysed by dihydrofolate reductase: L2B55_12790.
Chorismate => 4-Amino-4-deoxychorismate. Chorismate + L-Glutamine <=> 4-Amino-4-deoxychorismate + L-Glutamate (R01716, EC 2.6.1.85). Catalysed by para-aminobenzoate synthetase component I: L2B55_13410.
THF-polyglutamate <=> THF-polyglutamate. ATP + THF-polyglutamate(n) + L-Glutamate <=> ADP + Orthophosphate + THF-polyglutamate(n+1) (R04241, EC 6.3.2.17). Catalysed by dihydrofolate synthase / folylpolyglutamate synthase: L2B55_07175.

Modules complete in this genome:
Tetrahydrofolate biosynthesis, GTP => THF (M00126)
